CTP biosynthesis via salvage pathway in Liquorilactobacillus sucicola DSM 21376 = JCM 15457

Class: Pyrimidine metabolism. Proteins placed by automatic annotation (unreviewed entries).

Sub-pathway: CTP from cytidine
Step 1 of 3: uridine/cytidine kinase (EC 2.7.1.48). Genes: udk (FD15_GL001865, A0A023CUW3)
  uridine + ATP = UMP + ADP + H(+) [RHEA:16825]
  cytidine + ATP = CMP + ADP + H(+) [RHEA:24674]
